MapMan bin: External stimuli response > toxic compounds > arsenic > arsenate reductase (ACR2)
Species: Selaginella moellendorffii
Database: MapMan bin assignment (PLAZA 5.0)
Identifier: 26.7.2.1
Parent bin: External stimuli response > toxic compounds > arsenic

Genes assigned to this bin (1):
- SMO118G0389
